Pathway: Ubiquinone and other terpenoid-quinone biosynthesis - Pseudooceanicola spongiae
KEGG pathway pshq00130
Organism: Pseudooceanicola spongiae (Prokaryotes > Bacteria > Alphaproteobacteria > Pseudooceanicola)
Derived from the reference map by orthology, which does not show that the pathway is active here.
Class: Metabolism > Metabolism of cofactors and vitamins

Ubiquinone (UQ), also called coenzyme Q, and plastoquinone (PQ) are electron carriers in oxidative phosphorylation and photosynthesis, respectively. The quinoid nucleus of ubiquinone is derived from the shikimate pathway; 4-hydroxybenzoate is directly formed from chorismate in bacteria, while it can be formed from either chorismate or tyrosine in yeast. The following biosynthesis of terpenoid moiety involves reactions of prenylation, decarboxylation, and three hydroxylations alternating with three methylations. The order of these reactions are somewhat different between bacteria and yeast. Phylloquinone (vitamin K1), menaquinone (vitamin K2), and tocopherol (vitamin E) are fat-soluble vitamins. Phylloquinone is a compound present in all photosynthetic plants serving as a cofactor for photosystem I-mediated electron transport. Menaquinone is an obligatory component of the electron-transfer pathway in bacteria.

Ubiquinone biosynthesis, prokaryotes, chorismate (+ polyprenyl-PP) => ubiquinol (module M00117, partly present):
1. Chorismate <=> 4-Hydroxybenzoate. Reaction R01302. No gene is listed for this step.
2. 4-Hydroxybenzoate + all-trans-Polyprenyl diphosphate => 4-Hydroxy-3-polyprenylbenzoate. all-trans-Polyprenyl diphosphate + 4-Hydroxybenzoate <=> 4-Hydroxy-3-polyprenylbenzoate + Diphosphate (R05000, EC 2.5.1.39). Catalysed by 4-hydroxybenzoate polyprenyltransferase: F3W81_19960.
3. 4-Hydroxy-3-polyprenylbenzoate => 2-Polyprenylphenol. Reaction R04985. No gene is listed for this step.
4. 2-Polyprenylphenol => 2-Polyprenyl-6-hydroxyphenol. Reaction R08768. No gene is listed for this step.
5. 2-Polyprenyl-6-hydroxyphenol => 2-Polyprenyl-6-methoxyphenol. 2-Polyprenyl-6-hydroxyphenol + S-Adenosyl-L-methionine <=> 2-Polyprenyl-6-methoxyphenol + S-Adenosyl-L-homocysteine (R08769, EC 2.1.1.222). Catalysed by 2-polyprenyl-6-hydroxyphenyl methylase / 3-demethylubiquinone-9 3-methyltransferase: ubiG (F3W81_15300).
6. 2-Polyprenyl-6-methoxyphenol => 2-Methoxy-6-all-trans-polyprenyl-1,4-benzoquinol. 2-Polyprenyl-6-methoxyphenol + Oxygen <=> 2-Methoxy-6-all-trans-polyprenyl-1,4-benzoquinol + H2O (R12658, EC 1.14.13.-). Catalysed by 2-octaprenyl-6-methoxyphenol hydroxylase: F3W81_09520, F3W81_16110.
7. 2-Methoxy-6-all-trans-polyprenyl-1,4-benzoquinol => 5-Methoxy-2-methyl-3-(all-trans-polyprenyl)benzene-1,4-diol. S-Adenosyl-L-methionine + 2-Methoxy-6-all-trans-polyprenyl-1,4-benzoquinol <=> S-Adenosyl-L-homocysteine + 5-Methoxy-2-methyl-3-(all-trans-polyprenyl)benzene-1,4-diol (R09737, EC 2.1.1.201). Catalysed by demethylmenaquinone methyltransferase / 2-methoxy-6-polyprenyl-1,4-benzoquinol methylase: ubiE (F3W81_14360).
8. 5-Methoxy-2-methyl-3-(all-trans-polyprenyl)benzene-1,4-diol => 3-Demethylubiquinol. Reaction R12067. No gene is listed for this step.
9. 3-Demethylubiquinol => Ubiquinol. S-Adenosyl-L-methionine + 3-Demethylubiquinol <=> S-Adenosyl-L-homocysteine + Ubiquinol (R12657, EC 2.1.1.64). Catalysed by 2-polyprenyl-6-hydroxyphenyl methylase / 3-demethylubiquinone-9 3-methyltransferase: ubiG.

Further reactions:
* Chorismate <=> Isochorismate (R01717, EC 5.4.4.2). Catalysed by isochorismate synthase: F3W81_06420.
* Demethylmenaquinol => Menaquinol. Demethylmenaquinol + S-Adenosyl-L-methionine <=> Menaquinol + S-Adenosyl-L-homocysteine (R09736, EC 2.1.1.163). Catalysed by demethylmenaquinone methyltransferase / 2-methoxy-6-polyprenyl-1,4-benzoquinol methylase: ubiE.
* Phylloquinone => Phylloquinol. Phylloquinone + NADH + H+ <=> Phylloquinol + NAD+ (R03816, EC 1.6.5.2). Catalysed by NAD(P)H dehydrogenase (quinone): F3W81_17675; NAD(P)H dehydrogenase (quinone): F3W81_18160; NAD(P)H dehydrogenase (quinone): F3W81_02955.
* Menaquinone => Menaquinol. Menaquinone + H+ + NADH <=> Menaquinol + NAD+ (R02964, EC 1.6.5.2). Catalysed by NAD(P)H dehydrogenase (quinone): F3W81_17675; NAD(P)H dehydrogenase (quinone): F3W81_18160; NAD(P)H dehydrogenase (quinone): F3W81_02955.
* 3-(4-Hydroxyphenyl)pyruvate => Homogentisate. 3-(4-Hydroxyphenyl)pyruvate + Oxygen <=> Homogentisate + CO2 (R02521, EC 1.13.11.27). Catalysed by 4-hydroxyphenylpyruvate dioxygenase: hppD (F3W81_08405).
* 2-Polyprenyl-6-methoxyphenol + Oxygen <=> 2-Polyprenyl-6-methoxy-1,4-benzoquinone + H2O (R08773, EC 1.14.13.-). Catalysed by 2-octaprenyl-6-methoxyphenol hydroxylase: F3W81_09520, F3W81_16110.
* 2-Polyprenyl-6-methoxy-1,4-benzoquinone + S-Adenosyl-L-methionine <=> 2-Polyprenyl-3-methyl-6-methoxy-1,4-benzoquinone + S-Adenosyl-L-homocysteine (R08774). Catalysed by demethylmenaquinone methyltransferase / 2-methoxy-6-polyprenyl-1,4-benzoquinol methylase: ubiE.
